Selenium Metabolism (SMP0467267)

Organism: Pseudoflavonifractor capillosus ATCC 29799
Category: Metabolite Pathway / Metabolic
Propagated by homology from SMP0001908

Description:
The selenium metabolism begins with the introduction of selenate and selenite to the cytosol through a sulphate permease system. Once in the cell, selenate can be reduced to selenite through nitrate reductases A and Z. Selenite then interacts with glutathione and 2 hydrogen ions resulting in the release of 2 water molecules, a hydroxide molecule, a glutathione disulfide and a selenodiglutathione. The latter compound then reacts with NADPH+H resulting in the release of a NADP, a glutathione and a glutathioselenol. Glutathiolselenol can then be oxidize resulting in a a glutathiolselenol ion which can then interact with a water molecule resulting in a release of glutathion and selenium Glutathiolselenol can also react with NADPH and hydrogen ion resulting in a release of glutathione, NADP, a hydroxide molecule and a hydrogen selenide. This compound can react in a reversible reaction by being oxidized resulting in a hydrogen selenide ion . This compound can then be phosphorylated by interacting with an ATP and releasing a AMP, a phosphate and a selenophosphate.

Proteins:
Spermidine/putrescine import ATP-binding protein PotA; Phosphate transport system permease protein pstA; Molybdopterin oxidoreductase; Polyribonucleotide nucleotidyltransferase

Genes in the diagram:
BACCAP_02123, potA, pstA, BACCAP_01499, BACCAP_01500, BACCAP_00820, BACCAP_02309, BACCAP_03535, pnp, BACCAP_00637

Compounds and other labels in the diagram:
4Fe-4S; Adenosine monophosphate; Adenosine triphosphate; Electron; Glutathione; glutathioselenium; glutathioselenol; Hydrogen Ion; Hydrogen selenide; hydrogen selenide ion; Hydroxide; NADP; NADPH; Oxidized glutathione; Phosphate; Protein; Selenic acid; Selenite; Selenium; Selenodiglutathione; Selenophosphate; Water

Reactions among these elements:
1. Selenite => Selenic acid
2. Selenite => Selenodiglutathione
3. Selenodiglutathione => glutathioselenol
4. glutathioselenol => Hydrogen selenide
5. Selenodiglutathione + Glutathione => Oxidized glutathione + glutathioselenol
6. Selenite + 4 Glutathione + 2 Hydrogen Ion => Selenodiglutathione + Oxidized glutathione + 3 Water